Protein homeostasis > ubiquitin-proteasome system > ubiquitin-fold protein conjugation > Cullin-based ubiquitylation complexes > SKP1-CUL1-FBX (SCF) E3 ubiquitin ligase complexes > adaptor protein exchange factor (CAND1)
Chlamydomonas reinhardtii, MapMan bin assignment (PLAZA 5.0)

Identifier: 19.2.2.8.1.5
Parent bin: Protein homeostasis > ubiquitin-proteasome system > ubiquitin-fold protein conjugation > Cullin-based ubiquitylation complexes > SKP1-CUL1-FBX (SCF) E3 ubiquitin ligase complexes

Genes assigned to this bin (1):
- CHLRE_03g177053v5 (uncharacterized protein)
